Organism: Ruegeria pomeroyi DSS-3
Source: RPOM246200Cyc 24.0 (computationally predicted pathway/genome database)

Reactions in order:
1. glycerone phosphate + NAD(P)H + H+ => sn-glycerol 3-phosphate + NAD(P)+ (EC 1.1.1.94)
   enzyme: glycerol-3-phosphate dehydrogenase (NAD(P)(+)), encoded by SPO_RS19565
2. an acyl-[acyl-carrier protein] + sn-glycerol 3-phosphate => a 2-lysophosphatidate + a soluble [acyl-carrier protein] (EC 2.3.1.15)
   enzyme: glycerol-3-phosphate acyltransferase, encoded by SPO_RS01435
3. an acyl-[acyl-carrier protein] + a 2-lysophosphatidate => a phosphatidate + a soluble [acyl-carrier protein] (EC 2.3.1.51)
   enzyme: 1-acyl-sn-glycerol-3-phosphate acyltransferase, encoded by SPO_RS12450, SPO_RS10045, SPO_RS01725
4. CTP + a phosphatidate + H+ => a CDP-diacylglycerol + diphosphate (EC 2.7.7.41)
   enzyme: phosphatidate cytidylyltransferase, encoded by SPO_RS08500, SPO_RS08465

Genes (7): SPO_RS19565, SPO_RS01435, SPO_RS12450, SPO_RS10045, SPO_RS01725, SPO_RS08500, SPO_RS08465

This is the pathway CDP-diacylglycerol biosynthesis II

Identifier: PWY0-1319
Pathway class: CDP-diacylglycerol Biosynthesis
Part of: phosphatidylglycerol biosynthesis I (plastidic)
Linked pathways: glycerone phosphate -> glycolysis I (from glucose 6-phosphate)
Evidence: computational
